Organism: Floccifex porci. Proteins placed by automatic annotation (unreviewed entries).

Member: phosphatidylglycerol--prolipoprotein diacylglyceryl transferase (EC 2.5.1.145). Genes: lgt (FYJ50_02290, A0A7X2N1X8)
  L-cysteinyl-[prolipoprotein] + a 1,2-diacyl-sn-glycero-3-phospho-(1'-sn-glycerol) = an S-1,2-diacyl-sn-glyceryl-L-cysteinyl-[prolipoprotein] + sn-glycerol 1-phosphate + H(+) [RHEA:56712]

Pathway: lipoprotein biosynthesis (diacylglyceryl transfer) (protein modification) in Floccifex porci.
